Organism: Chryseobacterium hagamense. Proteins placed by automatic annotation (unreviewed entries).

Sub-pathway: 7,8-diaminononanoate from 8-amino-7-oxononanoate (SAM route)
Step 1 of 1: adenosylmethionine--8-amino-7-oxononanoate transaminase (EC 2.6.1.62). Genes: bioA (CHA01nite_03080, A0A511YHA5)
  (8S)-8-amino-7-oxononanoate + S-adenosyl-L-methionine = S-adenosyl-4-methylsulfanyl-2-oxobutanoate + (7R,8S)-7,8-diammoniononanoate [RHEA:16861]

Sub-pathway: biotin from 7,8-diaminononanoate
Step 1 of 2: dethiobiotin synthase (EC 6.3.3.3). Genes: bioD (CHA01nite_03060, A0A511YHD3)
  (7R,8S)-7,8-diammoniononanoate + CO2 + ATP = (4R,5S)-dethiobiotin + ADP + phosphate + 3 H(+) [RHEA:15805]
  (7R,8S)-8-amino-7-(carboxyamino)nonanoate + ATP = (4R,5S)-dethiobiotin + ADP + phosphate + H(+) [RHEA:63684]
Step 2 of 2: biotin synthase (EC 2.8.1.6). Genes: bioB (CHA01nite_03070, A0A511YH82)
  (4R,5S)-dethiobiotin + (sulfur carrier)-SH + 2 reduced [2Fe-2S]-[ferredoxin] + 2 S-adenosyl-L-methionine = (sulfur carrier)-H + biotin + 2 5'-deoxyadenosine + 2 L-methionine + 2 oxidized [2Fe-2S]-[ferredoxin] [RHEA:22060]

Pathway: biotin biosynthesis (cofactor biosynthesis) in Chryseobacterium hagamense.
